One subsystem of Paraburkholderia_fungorum_MAG_05__testmultiplegenomes_RAST_fbamodel_SEED_model (TheMEMOLab/SalmonMicrobialGenomeAtlas_SMGA), a genome-scale metabolic model of Paraburkholderia fungorum: 4 reactions and 10 genes.
The model file names no subsystems; reactions are grouped by the subsystem or pathway that their identifiers have in BiGG, VMH, KEGG or MetaCyc, so a group may be only a fragment of its pathway.

reaction | equation | compartment | EC | gene rule | PMID
3 Hydroxybutanoate NAD plus oxidoreductase | NAD + (R)-3-Hydroxybutanoate <=> NADH + H+ + Acetoacetate | cytosol_0 | 1.1.1.30 | Paraburkholderia_fungorum_MAG_05__testmultiplegenomes.RAST.CDS.6437 or (Paraburkholderia_fungorum_MAG_05__testmultiplegenomes.RAST.CDS.7419 or Paraburkholderia_fungorum_MAG_05__testmultiplegenomes.RAST.CDS.797 or Paraburkholderia_fungorum_MAG_05__testmultiplegenomes.RAST.CDS.2323) | -
Acetoacetate carboxy lyase acetone forming | H+ + Acetoacetate => CO2 + Acetone | cytosol_0 | 4.1.1.4 | Paraburkholderia_fungorum_MAG_05__testmultiplegenomes.RAST.CDS.798 or Paraburkholderia_fungorum_MAG_05__testmultiplegenomes.RAST.CDS.1437 | -
succinyl CoA acetoacetate CoA transferase | Succinyl-CoA + Acetoacetate => Succinate + Acetoacetyl-CoA | cytosol_0 | 2.8.3.5 | Paraburkholderia_fungorum_MAG_05__testmultiplegenomes.RAST.CDS.2327 or Paraburkholderia_fungorum_MAG_05__testmultiplegenomes.RAST.CDS.2326 | -
S 3 hydroxy 3 methylglutaryl CoA acetoacetate lyase acetyl CoA forming | HMG-CoA <=> Acetyl-CoA + Acetoacetate | cytosol_0 | 4.1.3.4 | Paraburkholderia_fungorum_MAG_05__testmultiplegenomes.RAST.CDS.4527 or Paraburkholderia_fungorum_MAG_05__testmultiplegenomes.RAST.CDS.7728 | -

Genes: Paraburkholderia_fungorum_MAG_05__testmultiplegenomes.RAST.CDS.798, Paraburkholderia_fungorum_MAG_05__testmultiplegenomes.RAST.CDS.1437, Paraburkholderia_fungorum_MAG_05__testmultiplegenomes.RAST.CDS.2327, Paraburkholderia_fungorum_MAG_05__testmultiplegenomes.RAST.CDS.2326, Paraburkholderia_fungorum_MAG_05__testmultiplegenomes.RAST.CDS.6437, Paraburkholderia_fungorum_MAG_05__testmultiplegenomes.RAST.CDS.7419, Paraburkholderia_fungorum_MAG_05__testmultiplegenomes.RAST.CDS.797, Paraburkholderia_fungorum_MAG_05__testmultiplegenomes.RAST.CDS.2323, Paraburkholderia_fungorum_MAG_05__testmultiplegenomes.RAST.CDS.4527, Paraburkholderia_fungorum_MAG_05__testmultiplegenomes.RAST.CDS.7728

Subsystem: Synthesis and degradation of ketone bodies